EMBL GEMs Paenibacillus polymyxa SC2: Transport, extracellular
Organism: Paenibacillus polymyxa SC2
41 reactions and 31 genes.
The model file names no subsystems; reactions are grouped by the subsystem or pathway that their identifiers have in BiGG, VMH, KEGG or MetaCyc, so a group may be only a fragment of its pathway.

1. 4 aminobutyrate reversible transport in via proton symport (ABUTt2r)
   4-Aminobutanoate [extracellular space] + H+ [extracellular space] <-> 4-Aminobutanoate [cytosol] + H+ [cytosol]
   Genes: WP_013372423.1

2. Acetaldehyde reversible transport (ACALDt)
   Acetaldehyde [extracellular space] <-> Acetaldehyde [cytosol]
   Genes: none (spontaneous)

3. N-acetyl-D-mannosamine transport via PTS (ACMANApts)
   Phosphoenolpyruvate [cytosol] + N-Acetyl-D-mannosamine [extracellular space] -> N-Acetyl-D-mannosamine 6-phosphate [cytosol] + Pyruvate [cytosol]
   Genes: WP_013368811.1 and WP_013369100.1 and WP_013369101.1 and WP_013369102.1 and WP_013371885.1

4. L alanine reversible transport via proton symport (ALAt2r)
   L-Alanine [extracellular space] + H+ [extracellular space] <-> L-Alanine [cytosol] + H+ [cytosol]
   Genes: WP_013372959.1

5. Alanine-Sodium symporter (ALAt4)
   L-Alanine [extracellular space] + Sodium [extracellular space] -> L-Alanine [cytosol] + Sodium [cytosol]
   Genes: WP_016324662.1

6. L arganine reversible transport via proton symport (ARGt2r)
   L-Arginine [extracellular space] + H+ [extracellular space] -> L-Arginine [cytosol] + H+ [cytosol]
   Genes: WP_013372147.1 or WP_013372423.1

7. L-asparate transport via proton symport (3 H) (ASPt2_3)
   L-Aspartate [extracellular space] + 3 H+ [extracellular space] -> L-Aspartate [cytosol] + 3 H+ [cytosol]
   Genes: WP_013370319.1

8. Benzoate transport (diffusion) (BZt)
   Benzoate [extracellular space] <-> Benzoate [cytosol]
   Genes: none (spontaneous)

9. Lysine/Cadaverine antiporter (CADVt)
   1,5-Diaminopentane [cytosol] + H+ [extracellular space] + L-Lysine [extracellular space] -> H+ [cytosol] + L-Lysine [cytosol] + 1,5-Diaminopentane [extracellular space]

10. CO2 transporter via diffusion (CO2t)
   CO2 [extracellular space] <-> CO2 [cytosol]
   Genes: none (spontaneous)

11. Deoxycytidine transport in via proton symport (DCYTt2)
   Deoxycytidine [extracellular space] + H+ [extracellular space] -> Deoxycytidine [cytosol] + H+ [cytosol]
   Genes: WP_013373175.1

12. Deoxyribose transport via ABC system (DRIBabc)
   ATP [cytosol] + H2O [cytosol] + Deoxyribose [extracellular space] -> ADP [cytosol] + H+ [cytosol] + Phosphate [cytosol] + Deoxyribose [cytosol]
   Genes: WP_013371406.1 and WP_013371407.1 and WP_013371408.1 and WP_013371409.1

13. Fructose transport via PEP:Pyr PTS (f6p generating) (FRUpts2)
   Phosphoenolpyruvate [cytosol] + D-Fructose [extracellular space] -> D-Fructose 6-phosphate [cytosol] + Pyruvate [cytosol]
   Genes: WP_013368811.1 and WP_013369100.1 and WP_013369101.1 and WP_013369102.1 and WP_013371885.1

14. Fumarate transport via proton symport (3 H) (FUMt2_3)
   Fumarate [extracellular space] + 3 H+ [extracellular space] -> Fumarate [cytosol] + 3 H+ [cytosol]
   Genes: WP_013370319.1

15. D-glucose transport in via proton symport (GLCt2)
   D-Glucose [extracellular space] + H+ [extracellular space] -> D-Glucose [cytosol] + H+ [cytosol]
   Genes: WP_013370590.1 or WP_013371160.1

16. Glycerol transport via channel (GLYCt)
   Glycerol [cytosol] <-> Glycerol [extracellular space]
   Genes: WP_013372702.1

17. Glycine reversible transport via proton symport (GLYt2r)
   Glycine [extracellular space] + H+ [extracellular space] <-> Glycine [cytosol] + H+ [cytosol]
   Genes: WP_013369541.1 or WP_013372423.1

18. Guanine reversible transport via proton symport (GUAt2r)
   Guanine [extracellular space] + H+ [extracellular space] -> Guanine [cytosol] + H+ [cytosol]
   Genes: WP_013369458.1

19. H2O transport via diffusion (H2Ot)
   H2O [extracellular space] <-> H2O [cytosol]
   Genes: none (spontaneous)

20. H2St
   Hydrogen sulfide [extracellular space] <-> Hydrogen sulfide [cytosol]
   Genes: none (spontaneous)

21. Hypoxanthine reversible transport via proton symport (HXANt2r)
   H+ [extracellular space] + Hypoxanthine [extracellular space] -> H+ [cytosol] + Hypoxanthine [cytosol]
   Genes: WP_013369458.1

22. L-idonate transport via proton symport, reversible (IDONt2r), EC 3.6.3
   H+ [extracellular space] + L-Idonate [extracellular space] <-> H+ [cytosol] + L-Idonate [cytosol]

23. Potassium reversible transport  via proton symport (Kt2r)
   H+ [extracellular space] + Potassium [extracellular space] -> H+ [cytosol] + Potassium [cytosol]
   Genes: WP_013372989.1 or (WP_013372875.1 and WP_013372876.1)

24. Lactose transport via proton symport (LCTSt)
   H+ [extracellular space] + Lactose [extracellular space] <-> H+ [cytosol] + Lactose [cytosol]
   Genes: WP_013371219.1

25. L lactate reversible transport via proton symport (L_LACt2r)
   H+ [extracellular space] + L-Lactate [extracellular space] <-> H+ [cytosol] + L-Lactate [cytosol]

26. L lysine reversible transport via proton symport (LYSt2r)
   H+ [extracellular space] + L-Lysine [extracellular space] -> H+ [cytosol] + L-Lysine [cytosol]
   Genes: WP_013373076.1

27. Malate transport via proton symport (3 H) (MALt2_3)
   3 H+ [extracellular space] + L-Malate [extracellular space] -> 3 H+ [cytosol] + L-Malate [cytosol]
   Genes: WP_013370319.1

28. D mannose transport in via proton symport (MANt2)
   H+ [extracellular space] + D-Mannose [extracellular space] -> H+ [cytosol] + D-Mannose [cytosol]
   Genes: WP_013371160.1

29. Methanol diffusion (MEOHt2)
   Methanol [extracellular space] <-> Methanol [cytosol]

30. Sodium proton antiporter  HNA is 11 (NAt3_1)
   Sodium [cytosol] + H+ [extracellular space] -> H+ [cytosol] + Sodium [extracellular space]
   Genes: WP_013370122.1 or WP_013371370.1

31. Ammonia reversible transport (NH4t)
   Ammonium [extracellular space] <-> Ammonium [cytosol]
   Genes: WP_013370500.1 (can also be spontaneous)

32. NO transport (diffusion) (NOt)
   Nitric oxide [extracellular space] <-> Nitric oxide [cytosol]

33. O2 transport  diffusion (O2t)
   O2 [extracellular space] <-> O2 [cytosol]
   Genes: none (spontaneous)

34. Phosphate reversible transport via symport (PIt2r)
   H+ [extracellular space] + Phosphate [extracellular space] <-> H+ [cytosol] + Phosphate [cytosol]
   Genes: WP_013369516.1

35. L proline reversible transport via proton symport (PROt2r)
   H+ [extracellular space] + L-Proline [extracellular space] <-> H+ [cytosol] + L-Proline [cytosol]
   Genes: WP_013369564.1 or WP_013372423.1

36. Putrescine transport in via proton symport, reversible (PTRCt2)
   H+ [extracellular space] + Putrescine [extracellular space] -> H+ [cytosol] + Putrescine [cytosol]

37. Spermidine transport out via proton antiport (SPMDt3)
   Spermidine [cytosol] + H+ [extracellular space] -> H+ [cytosol] + Spermidine [extracellular space]
   Genes: WP_013373002.1

38. Succintate transport via proton symport (3 H) (SUCCt2_3)
   3 H+ [extracellular space] + Succinate [extracellular space] -> 3 H+ [cytosol] + Succinate [cytosol]
   Genes: WP_013370319.1

39. Thiamine transport in via proton symport (THMt2)
   H+ [extracellular space] + Thiamin [extracellular space] -> H+ [cytosol] + Thiamin [cytosol]

40. Urea transport via facilitate diffusion (UREAt)
   Urea [extracellular space] <-> Urea [cytosol]

41. Uridine transport in via proton symport (URIt2)
   H+ [extracellular space] + Uridine [extracellular space] -> H+ [cytosol] + Uridine [cytosol]
   Genes: WP_013373175.1

Genes: WP_013372423.1, WP_013368811.1, WP_013369100.1, WP_013369101.1, WP_013369102.1, WP_013371885.1, WP_013372959.1, WP_016324662.1, WP_013372147.1, WP_013370319.1, WP_013373175.1, WP_013371406.1, WP_013371407.1, WP_013371408.1, WP_013371409.1, WP_013370590.1, WP_013371160.1, WP_013372702.1, WP_013369541.1, WP_013369458.1, WP_013372989.1, WP_013372875.1, WP_013372876.1, WP_013371219.1, WP_013373076.1, WP_013370122.1, WP_013371370.1, WP_013370500.1, WP_013369516.1, WP_013369564.1, WP_013373002.1